Organism: Medicago truncatula
Source: PlantRegMap
Method: promoter scan with the factor's binding motif, no further support

Genes with the motif in their promoter (401):
Medtr0002s0070, Medtr0002s0120, Medtr0002s0180, Medtr0030s0160, Medtr0031s0140, Medtr0046s0090, Medtr0047s0050, Medtr0059s0180, Medtr0098s0130, Medtr0125s0030, Medtr0160s0010, Medtr0166s0030, Medtr0178s0050, Medtr0202s0040, Medtr0243s0040, Medtr0256s0080, Medtr0333s0010, Medtr0353s0010, Medtr0406s0020, Medtr0497s0040, Medtr0663s0030, Medtr0686s0010, Medtr0700s0010, Medtr0723s0010, Medtr0724s0010,
Medtr0803s0020, Medtr0818s0040, Medtr0875s0010, Medtr0921s0010, Medtr0968s0030, Medtr0976s0010, Medtr1065s0010, Medtr1082s0020, Medtr1101s0010, Medtr1229s0010, Medtr1279s0010, Medtr1314s0010, Medtr1415s0010, Medtr1445s0010, Medtr1516s0010, Medtr1553s0010, Medtr1742s0010, Medtr1781s0020, Medtr1854s0010, Medtr1856s0010, Medtr1874s0010, Medtr1909s0010, Medtr1928s0010, Medtr1g008170, Medtr1g012260,
Medtr1g012890, Medtr1g014060, Medtr1g015240, Medtr1g017530, Medtr1g017790, Medtr1g021320, Medtr1g021440, Medtr1g021730, Medtr1g027500, Medtr1g029550, Medtr1g029880, Medtr1g030760, Medtr1g040275, Medtr1g042735, Medtr1g043810, Medtr1g047560, Medtr1g047730, Medtr1g048260, Medtr1g049270, Medtr1g051105, Medtr1g053955, Medtr1g060410, Medtr1g066900, Medtr1g067690, Medtr1g069615,
Medtr1g069875, Medtr1g071670, Medtr1g072270, Medtr1g072740, Medtr1g074860, Medtr1g082380, Medtr1g082450, Medtr1g097530, Medtr1g100060, Medtr1g103200, Medtr1g109240, Medtr1g109320, Medtr1g110770, Medtr1g112720, Medtr2042s0010, Medtr2057s0010, Medtr2064s0010, Medtr2155s0010, Medtr2g014420, Medtr2g015270, Medtr2g017835, Medtr2g020970, Medtr2g023550, Medtr2g025610, Medtr2g027920,
Medtr2g031990, Medtr2g032060, Medtr2g032140, Medtr2g035160, Medtr2g038410, Medtr2g041270, Medtr2g046770, Medtr2g048223, Medtr2g049175, Medtr2g063510, Medtr2g067080, Medtr2g067190, Medtr2g067200, Medtr2g067250, Medtr2g070820, Medtr2g072470, Medtr2g073130, Medtr2g073140, Medtr2g074820, Medtr2g075880, Medtr2g078600, Medtr2g079160, Medtr2g083130, Medtr2g089430, Medtr2g090260,
Medtr2g092960, Medtr2g093250, Medtr2g095900, Medtr2g104050, Medtr2g104450, Medtr2g105040, Medtr2g437800, Medtr3g007960, Medtr3g008350, Medtr3g009910, Medtr3g013910, Medtr3g016025, Medtr3g023630, Medtr3g032170, Medtr3g033470, Medtr3g045050, Medtr3g048220, Medtr3g049150, Medtr3g049490, Medtr3g051060, Medtr3g051650, Medtr3g053450, Medtr3g055325, Medtr3g057045, Medtr3g058060,
Medtr3g060770, Medtr3g061720, Medtr3g063340, Medtr3g070460, Medtr3g070550, Medtr3g071690, Medtr3g072780, Medtr3g072883, Medtr3g080850, Medtr3g086250, Medtr3g086820, Medtr3g088250, Medtr3g088795, Medtr3g090210, Medtr3g091440, Medtr3g091750, Medtr3g091890, Medtr3g091920, Medtr3g092310, Medtr3g101210, Medtr3g101360, Medtr3g103270, Medtr3g105530, Medtr3g107100, Medtr3g109250,
Medtr3g109480, Medtr3g110590, Medtr3g118420, Medtr3g435220, Medtr3g449650, Medtr3g452130, Medtr3g462350, Medtr3g465770, Medtr4g005160, Medtr4g005860, Medtr4g011620, Medtr4g015540, Medtr4g017240, Medtr4g021535, Medtr4g023100, Medtr4g028570, Medtr4g031280, Medtr4g032300, Medtr4g032925, Medtr4g033115, Medtr4g035510, Medtr4g036375, Medtr4g037750, Medtr4g044313, Medtr4g044687,
Medtr4g044740, Medtr4g046090, Medtr4g047570, Medtr4g049670, Medtr4g057670, Medtr4g065740, Medtr4g069350, Medtr4g070530, Medtr4g074330, Medtr4g078250, Medtr4g079390, Medtr4g082235, Medtr4g084070, Medtr4g087780, Medtr4g096770, Medtr4g097720, Medtr4g113730, Medtr4g115820, Medtr4g116980, Medtr4g124640, Medtr4g124740, Medtr4g125100, Medtr4g125340, Medtr4g125570, Medtr4g125680,
Medtr4g127390, Medtr4g130660, Medtr4g133030, Medtr4g451355, Medtr5g006130, Medtr5g009825, Medtr5g014980, Medtr5g017190, Medtr5g019195, Medtr5g020395, Medtr5g026077, Medtr5g027900, Medtr5g033420, Medtr5g033790, Medtr5g034470, Medtr5g040460, Medtr5g040490, Medtr5g043820, Medtr5g044330, Medtr5g053330, Medtr5g055770, Medtr5g056700, Medtr5g058370, Medtr5g059410, Medtr5g059620,
Medtr5g066100, Medtr5g067140, Medtr5g067640, Medtr5g068680, Medtr5g070250, Medtr5g072080, Medtr5g072270, Medtr5g077070, Medtr5g079920, Medtr5g080320, Medtr5g082320, Medtr5g082980, Medtr5g083270, Medtr5g084180, Medtr5g087165, Medtr5g089180, Medtr5g090460, Medtr5g092500, Medtr5g094360, Medtr5g095790, Medtr5g097760, Medtr5g429560, Medtr6g005840, Medtr6g005940, Medtr6g012230,
Medtr6g015760, Medtr6g016595, Medtr6g033730, Medtr6g034655, Medtr6g035100, Medtr6g037390, Medtr6g042340, Medtr6g045620, Medtr6g053030, Medtr6g053040, Medtr6g053050, Medtr6g055835, Medtr6g065240, Medtr6g065960, Medtr6g075240, Medtr6g075250, Medtr6g079000, Medtr6g080210, Medtr6g080560, Medtr6g082580, Medtr6g082910, Medtr6g083860, Medtr6g086600, Medtr6g086885, Medtr7g009010,
Medtr7g010010, Medtr7g010920, Medtr7g012550, Medtr7g017530, Medtr7g021290, Medtr7g022280, Medtr7g022440, Medtr7g023545, Medtr7g024520, Medtr7g026630, Medtr7g027115, Medtr7g032790, Medtr7g033320, Medtr7g033690, Medtr7g034250, Medtr7g034795, Medtr7g037600, Medtr7g051130, Medtr7g055960, Medtr7g056570, Medtr7g056677, Medtr7g060190, Medtr7g060570, Medtr7g063880, Medtr7g066620,
Medtr7g074480, Medtr7g076200, Medtr7g076885, Medtr7g078900, Medtr7g079900, Medtr7g089060, Medtr7g090765, Medtr7g092980, Medtr7g094940, Medtr7g096160, Medtr7g096970, Medtr7g105150, Medtr7g108925, Medtr7g112417, Medtr7g113790, Medtr7g114230, Medtr7g451250, Medtr8g006610, Medtr8g009260, Medtr8g010480, Medtr8g011330, Medtr8g013600, Medtr8g013980, Medtr8g014050, Medtr8g017450,
Medtr8g020740, Medtr8g020940, Medtr8g024310, Medtr8g027380, Medtr8g028095, Medtr8g031690, Medtr8g032000, Medtr8g032060, Medtr8g032340, Medtr8g032380, Medtr8g032390, Medtr8g033000, Medtr8g038710, Medtr8g040300, Medtr8g040720, Medtr8g040930, Medtr8g041240, Medtr8g042520, Medtr8g042530, Medtr8g045370, Medtr8g054460, Medtr8g059345, Medtr8g060470, Medtr8g062420, Medtr8g062980,
Medtr8g068010, Medtr8g068300, Medtr8g070105, Medtr8g073115, Medtr8g077150, Medtr8g078850, Medtr8g079910, Medtr8g080350, Medtr8g089805, Medtr8g090375, Medtr8g094580, Medtr8g097260, Medtr8g098850, Medtr8g103910, Medtr8g105170, Medtr8g432670, Medtr8g433030, Medtr8g433040, Medtr8g461180, Medtr8g467560, Medtr8g467780, Medtr8g468600, Medtr8g468920, Medtr8g469710, Medtr8g470050,
Medtr8g494250

Regulon: Medtr5g031880 targets
